MapMan bin: Cellular respiration > glycolysis > plastidial glycolysis > phosphoglycerate mutase
Species: Arabidopsis thaliana
Database: MapMan bin assignment (Mercator4 X4, Ensembl Plants 39)
Identifier: 2.1.2.6
Parent bin: Cellular respiration > glycolysis > plastidial glycolysis

Genes assigned to this bin (2):
- PGM
- AT1G22170 (Phosphoglycerate mutase family protein)
